# Carotenoid biosynthesis - Haliscomenobacter hydrossis
KEGG pathway hhy00906
Organism: Haliscomenobacter hydrossis (Prokaryotes > Bacteria > Bacteroidota > Haliscomenobacter)
Genes are placed on KEGG's reference pathway by orthology. The organism may not use every step.
Class: Metabolism > Metabolism of terpenoids and polyketides

Lycopene biosynthesis, geranylgeranyl-PP => lycopene (module M00097, complete in this genome):
(1) Geranylgeranyl diphosphate => Prephytoene diphosphate. 2 Geranylgeranyl diphosphate <=> Diphosphate + Prephytoene diphosphate (R02065, EC 2.5.1.32). Catalysed by 15-cis-phytoene synthase: Halhy_2488.
(2) Prephytoene diphosphate => 15-cis-Phytoene. Prephytoene diphosphate <=> Diphosphate + 15-cis-Phytoene (R04218, EC 2.5.1.32). Catalysed by 15-cis-phytoene synthase: Halhy_2488.
(3) 15-cis-Phytoene => 15,9'-dicis-Phytofluene. Reaction R09653. No gene is listed for this step.
(4) 15,9'-dicis-Phytofluene => 9,15,9'-tricis-zeta-Carotene. Reaction R09654. No gene is listed for this step.
(5) 9,15,9'-tricis-zeta-Carotene => 9,9'-dicis-zeta-Carotene. Reaction R09655. No gene is listed for this step.
(6) 9,9'-dicis-zeta-Carotene => 7,9,9'-tricis-Neurosporene. Reaction R09656. No gene is listed for this step.
(7) 7,9,9'-tricis-Neurosporene => 7,9,7',9'-tetracis-Lycopene. Reaction R09658. No gene is listed for this step.
(8) 7,9,7',9'-tetracis-Lycopene => Lycopene. Reaction R07512. No gene is listed for this step.
(9) From the product of step 2: 15-cis-Phytoene => all-trans-Phytofluene. 15-cis-Phytoene + Acceptor <=> all-trans-Phytofluene + Reduced acceptor (R09692, EC 1.3.99.28, 1.3.99.29, 1.3.99.31). Catalysed by phytoene desaturase: Halhy_2489.
(10) all-trans-Phytofluene => all-trans-zeta-Carotene. all-trans-Phytofluene + Acceptor <=> all-trans-zeta-Carotene + Reduced acceptor (R04787, EC 1.3.99.28, 1.3.99.29, 1.3.99.31). Catalysed by phytoene desaturase: Halhy_2489.
(11) all-trans-zeta-Carotene => all-trans-Neurosporene. all-trans-zeta-Carotene + Reduced acceptor + Oxygen <=> all-trans-Neurosporene + 2 H2O + Acceptor (R04798, EC 1.3.99.26, 1.3.99.28, 1.3.99.31). Catalysed by phytoene desaturase: Halhy_2489.
(12) all-trans-Neurosporene => Lycopene. all-trans-Neurosporene + Reduced acceptor + Oxygen <=> Lycopene + Acceptor + 2 H2O (R04800, EC 1.3.99.26, 1.3.99.31). Catalysed by phytoene desaturase: Halhy_2489.

Zeaxanthin biosynthesis, lycopene => beta-carotene => zeaxanthin (module M01045, complete in this genome):
(1) Lycopene <=> gamma-Carotene (R05341, EC 5.5.1.19). Catalysed by lycopene beta-cyclase: Halhy_1747.
(2) gamma-Carotene <=> beta-Carotene (R03824, EC 5.5.1.19). Catalysed by lycopene beta-cyclase: Halhy_1747.
(3) beta-Carotene => beta-Cryptoxanthin. beta-Carotene + 2 Reduced ferredoxin + H+ + Oxygen <=> beta-Cryptoxanthin + 2 Oxidized ferredoxin + H2O (R07558, EC 1.14.15.24). Catalysed by beta-carotene 3-hydroxylase: Halhy_4786.
(4) beta-Cryptoxanthin => Zeaxanthin. beta-Cryptoxanthin + 2 Reduced ferredoxin + H+ + Oxygen <=> Zeaxanthin + 2 Oxidized ferredoxin + H2O (R07559, EC 1.14.15.24). Catalysed by beta-carotene 3-hydroxylase: Halhy_4786.

Lutein biosynthesis, plants, lycopene => lutein (module M01040, partly present):
(1) Lycopene => delta-Carotene. Reaction R06963. No gene is listed for this step.
(2) delta-Carotene <=> alpha-Carotene (R06962, EC 5.5.1.19). Catalysed by lycopene beta-cyclase: Halhy_1747.
(3) alpha-Carotene => Zeinoxanthin. alpha-Carotene + 2 Reduced ferredoxin + H+ + Oxygen <=> Zeinoxanthin + 2 Oxidized ferredoxin + H2O (R07530, EC 1.14.15.24). Catalysed by beta-carotene 3-hydroxylase: Halhy_4786.
(4) Zeinoxanthin => Lutein. Reaction R07531. No gene is listed for this step.

Further reactions:
4,4'-Diaponeurosporen-4-al => 4,4'-Diaponeurosporenic acid. 4,4'-Diaponeurosporen-4-al + Reduced acceptor + Oxygen <=> 4,4'-Diaponeurosporenic acid + Acceptor + H2O (R09728, EC 1.2.99.-). Catalysed by diapolycopene oxygenase: Halhy_4788.
Canthaxanthin => Phoenicoxanthin. Canthaxanthin + 2 Reduced ferredoxin + H+ + Oxygen <=> Phoenicoxanthin + 2 Oxidized ferredoxin + H2O (R07568, EC 1.14.15.24). Catalysed by beta-carotene 3-hydroxylase: Halhy_4786.
Phoenicoxanthin => Astaxanthin. Phoenicoxanthin + 2 Reduced ferredoxin + H+ + Oxygen <=> Astaxanthin + 2 Oxidized ferredoxin + H2O (R07572, EC 1.14.15.24). Catalysed by beta-carotene 3-hydroxylase: Halhy_4786.
Prephytoene diphosphate => 15-cis-Phytoene. Prephytoene diphosphate <=> all-trans-Phytoene + Diphosphate (R07270, EC 2.5.1.32). Catalysed by 15-cis-phytoene synthase: Halhy_2488.
all-trans-Neurosporene <=> beta-Zeacarotene (R04801, EC 5.5.1.19). Catalysed by lycopene beta-cyclase: Halhy_1747.
beta-Zeacarotene <=> 7,8-Dihydro-beta-carotene (R07856, EC 5.5.1.19). Catalysed by lycopene beta-cyclase: Halhy_1747.
4,4'-Diaponeurosporene => 4,4'-Diaponeurosporenic acid. 4,4'-Diaponeurosporene + 3 Reduced acceptor + 3 Oxygen <=> 4,4'-Diaponeurosporenic acid + 3 Acceptor + 4 H2O (R07654). Catalysed by diapolycopene oxygenase: Halhy_4788.
4,4'-Diapolycopene => 4,4'-Diapolycopenedial. 4,4'-Diapolycopene + 4 Reduced acceptor + 4 Oxygen <=> 4,4'-Diapolycopenedial + 4 Acceptor + 6 H2O (R09671, EC 1.14.99.44). Catalysed by diapolycopene oxygenase: Halhy_4788.
alpha-Cryptoxanthin => Lutein. alpha-Cryptoxanthin + 2 Reduced ferredoxin + H+ + Oxygen <=> Lutein + 2 Oxidized ferredoxin + H2O (R07851, EC 1.14.15.24). Catalysed by beta-carotene 3-hydroxylase: Halhy_4786.
Echinenone => 3'-Hydroxyechinenone. Echinenone + 2 Reduced ferredoxin + H+ + Oxygen <=> 3'-Hydroxyechinenone + 2 Oxidized ferredoxin + H2O (R07561, EC 1.14.15.24). Catalysed by beta-carotene 3-hydroxylase: Halhy_4786.
3'-Hydroxyechinenone => Adonixanthin. 3'-Hydroxyechinenone + 2 Reduced ferredoxin + H+ + Oxygen <=> Adonixanthin + 2 Oxidized ferredoxin + H2O (R07569, EC 1.14.15.24). Catalysed by beta-carotene 3-hydroxylase: Halhy_4786.
Echinenone => 3-Hydroxyechinenone. Echinenone + 2 Reduced ferredoxin + H+ + Oxygen <=> 3-Hydroxyechinenone + 2 Oxidized ferredoxin + H2O (R07562, EC 1.14.15.24). Catalysed by beta-carotene 3-hydroxylase: Halhy_4786.
3-Hydroxyechinenone => Adonixanthin. 3-Hydroxyechinenone + 2 Reduced ferredoxin + H+ + Oxygen <=> Adonixanthin + 2 Oxidized ferredoxin + H2O (R07570, EC 1.14.15.24). Catalysed by beta-carotene 3-hydroxylase: Halhy_4786.

Modules complete in this genome:
Lycopene biosynthesis, geranylgeranyl-PP => lycopene (M00097)
Zeaxanthin biosynthesis, lycopene => beta-carotene => zeaxanthin (M01045)
